# Nitrotoluene degradation - Streptomyces rapamycinicus
KEGG pathway src00633
Organism: Streptomyces rapamycinicus (Prokaryotes > Bacteria > Actinomycetota > Streptomyces)
Projected from a reference pathway through KEGG orthologs, so not all of it need apply to this organism.
Class: Metabolism > Xenobiotics biodegradation and metabolism

Reactions:
Trinitrotoluene => 4-Hydroxylamino-2,6-dinitrotoluene. Trinitrotoluene + 2 NADPH + 2 H+ <=> 4-Hydroxylamino-2,6-dinitrotoluene + 2 NADP+ + H2O (R08014, EC 1.-.-.-). Catalysed by N-ethylmaleimide reductase: M271_02385, M271_39610, M271_46790.
Trinitrotoluene => 4-Hydroxylamino-2,6-dinitrotoluene. Trinitrotoluene + 2 NADH + 2 H+ <=> 4-Hydroxylamino-2,6-dinitrotoluene + 2 NAD+ + H2O (R08017, EC 1.-.-.-). Catalysed by N-ethylmaleimide reductase: M271_02385, M271_39610, M271_46790.
Trinitrotoluene => 2-Hydroxylamino-4,6-dinitrotoluene. Trinitrotoluene + 2 NADH + 2 H+ <=> 2-Hydroxylamino-4,6-dinitrotoluene + 2 NAD+ + H2O (R08042, EC 1.-.-.-). Catalysed by N-ethylmaleimide reductase: M271_02385, M271_39610, M271_46790.
